One subsystem of EMBL GEMs Tepidimicrobium xylanilyticum DSM 23310, a genome-scale metabolic model of Tepidimicrobium xylanilyticum DSM 23310: 6 reactions and 7 genes.
The model file names no subsystems; reactions are grouped by the subsystem or pathway that their identifiers have in BiGG, VMH, KEGG or MetaCyc, so a group may be only a fragment of its pathway.

1. Quinon:iron(III) oxidoreductase
   2 Fe3+ [extracellular space] + Ubiquinol [cytosol] → 2 Fe2+ [extracellular space] + 2 H+ [extracellular space] + Ubiquinone [cytosol]

2. NADH dehydrogenase
   3 H+ [cytosol] + NADH [cytosol] + Ubiquinone [cytosol] → NAD+ [cytosol] + 2 H+ [extracellular space] + Ubiquinol [cytosol]
   Genes: WP_093753543.1 or WP_093753578.1 or WP_093753636.1

3. Ferredoxin NADH linked hydrogenase
   3 H+ + NADH + Ferredoxin (reduced form 4:2) → 2 H2 + NAD+ + Ferredoxin (oxidized form 4:2)  (cytosol)
   Genes: (WP_093753543.1 and WP_093753578.1 and WP_093753636.1) or (WP_093753632.1 and WP_093753634.1 and WP_093753636.1)

4. Ferredoxin NADPH linked hydrogenase
   2 H2 + NADP+ + Ferredoxin (oxidized form 4:2) ⇌ 3 H+ + NADPH + Ferredoxin (reduced form 4:2)  (cytosol)
   Genes: WP_093753543.1 and WP_093753578.1 and WP_093753636.1

5. Rubredoxin oxidoreductase
   NADH + 2 Rubredoxin oxidized → H+ + NAD+ + 2 Rubredoxin reduced  (cytosol)
   Genes: WP_093751509.1 and WP_093753051.1

6. Rubredoxin oxygen reductase
   4 H+ + O2 + 4 Rubredoxin reduced → 2 H2O + 4 Rubredoxin oxidized  (cytosol)

Subsystem: Energy Metabolism